EMBL GEMs Leisingera methylohalidivorans DSM 14336 DSM 14336 MB2: Glutamate metabolism
Organism: Leisingera methylohalidivorans DSM 14336 DSM 14336 MB2
4 reactions and 11 genes.
The model file names no subsystems; reactions are grouped by the subsystem or pathway that their identifiers have in BiGG, VMH, KEGG or MetaCyc, so a group may be only a fragment of its pathway.

reaction | equation | compartment | EC | gene rule | PMID
Glutaminase | L-Glutamine + H2O → L-Glutamate + Ammonium | periplasm | 6.3.5.5 | WP_024089126.1 | -
Glutamine synthetase | ATP + L-Glutamate + Ammonium → ADP + L-Glutamine + H+ + Phosphate | cytosol | 6.3.1.2 | WP_024089581.1 or WP_024089583.1 or WP_024089885.1 or WP_024091491.1 or WP_024091818.1 | -
Glutamate synthase (NADPH) | 2-Oxoglutarate + L-Glutamine + H+ + NADPH → 2 L-Glutamate + NADP+ | cytosol | 1.4.1.13 | (WP_024089798.1 and WP_024091819.1) or (WP_024092191.1 and WP_024092193.1) | -
Glutamate dehydrogenase  NAD | L-Glutamate + H2O + NAD+ → 2-Oxoglutarate + H+ + NADH + Ammonium | cytosol | 1.4.1.4 | WP_024090849.1 | -

Genes: WP_024089581.1, WP_024089583.1, WP_024089885.1, WP_024091491.1, WP_024091818.1, WP_024090849.1, WP_024089126.1, WP_024089798.1, WP_024091819.1, WP_024092191.1, WP_024092193.1